One subsystem of EMBL GEMs Corynebacterium camporealensis DSM 44610, a genome-scale metabolic model of Corynebacterium camporealensis DSM 44610: 3 reactions and 3 genes.
The model file names no subsystems; reactions are grouped by the subsystem or pathway that their identifiers have in BiGG, VMH, KEGG or MetaCyc, so a group may be only a fragment of its pathway.

1. HPA permease
   H+ [periplasm] + 3 Hydroxyphenylacetic acid [periplasm] → H+ [cytosol] + 3 Hydroxyphenylacetic acid [cytosol]
   Genes: WP_046453486.1

2. HPA monooxygenase, EC 1.14.14.9
   H+ + NADH + O2 + 3 Hydroxyphenylacetic acid → H2O + NAD+ + 3-4-Dihydroxyphenylacetate  (cytosol)
   Genes: WP_035104608.1 and WP_081961381.1

3. Phenylacetic acid transport via outer membrane porin
   Phenylacetic acid [extracellular space] ⇌ Phenylacetic acid [periplasm]

Genes: WP_046453486.1, WP_035104608.1, WP_081961381.1

Subsystem: Aromatic Acid Breakdown